Urea degradation in Niastella caeni

Class: Nitrogen metabolism. Proteins placed by automatic annotation (unreviewed entries).

Sub-pathway: CO(2) and NH(3) from urea (urease route)
Step 1 of 1: urease (EC 3.5.1.5). Genes: ureC (FAM09_00420, A0A4S8HXZ3), ureA (FAM09_00410, A0A4S8HZ18), ureB (FAM09_00415, A0A4S8I3C1)
  urea + 2 H2O + H(+) = hydrogencarbonate + 2 NH4(+) [RHEA:20557]
